Non-phosphorylated Entner-Doudoroff pathway in Pusillibacter faecalis MM59

Genome GCF_018408705.1 (Clostridia); 6 of 11 orthologous groups present.

- Gdh, Glucose 1-dehydrogenase (COG1063; EC 1.1.1.47): KJS55_RS05250 (WP_187028078.1, 344 aa)
  (1) D-glucose + NADP(+) = D-glucono-1,5-lactone + NADPH + H(+). (2) D-glucose + NAD(+) = D-glucono-1,5-lactone + NADH + H(+)
- Gad, Gluconate dehydratase (COG4948; EC 4.2.1.39): KJS55_RS07935 (WP_187030247.1, 394 aa)
  D-gluconate = 2-dehydro-3-deoxy-D-gluconate + H2O
- CutA, Glyceraldehyde dehydrogenase large chain (COG1529; EC 1.2.99.8): KJS55_RS01145 (WP_213542499.1, 768 aa), KJS55_RS01160 (WP_213542501.1, 849 aa)
  D-glyceraldehyde + A + H2O = (R)-glycerate + AH2 + H(+)
- CutB, Glyceraldehyde dehydrogenase medium chain (COG1319; EC 1.2.99.8): KJS55_RS01140 (WP_213542498.1, 293 aa)
  D-glyceraldehyde + A + H2O = (R)-glycerate + AH2 + H(+)
- CutC, Glyceraldehyde dehydrogenase small chain (COG2080; EC 1.2.99.8): KJS55_RS01135 (WP_213543628.1, 170 aa), KJS55_RS01160 (WP_213542501.1, 849 aa)
  D-glyceraldehyde + A + H2O = (R)-glycerate + AH2 + H(+)
- GckA, Glycerate 2-kinase (COG2379; EC 2.7.1.165): KJS55_RS17270 (WP_228300453.1, 895 aa)
  (R)-glycerate + ATP = (2R)-2-phosphoglycerate + ADP + H(+)
Not found in this genome: Gld (COG2303), Gnl (COG3386), GntK (COG3265), GntF (COG1070), GarK (COG1929)
